Pathway: Histidine metabolism - Serratia sp. AS12
KEGG pathway srs00340
Organism: Serratia sp. AS12 (Prokaryotes > Bacteria > Enterobacteria > Serratia)
Genes are placed on KEGG's reference pathway by orthology. The organism may not use every step.
Class: Metabolism > Amino acid metabolism

Histidine biosynthesis, PRPP => histidine (module M00026, complete in this genome)
1) 5-Phospho-alpha-D-ribose 1-diphosphate <=> 1-(5-Phospho-D-ribosyl)-ATP. 1-(5-Phospho-D-ribosyl)-ATP + Diphosphate <=> ATP + 5-Phospho-alpha-D-ribose 1-diphosphate (R01071, EC 2.4.2.17). Catalysed by ATP phosphoribosyltransferase: SerAS12_1587.
2) 1-(5-Phospho-D-ribosyl)-ATP => Phosphoribosyl-AMP. 1-(5-Phospho-D-ribosyl)-ATP + H2O <=> Phosphoribosyl-AMP + Diphosphate (R04035, EC 3.6.1.31). Catalysed by phosphoribosyl-AMP cyclohydrolase / phosphoribosyl-ATP pyrophosphohydrolase: SerAS12_1580.
3) Phosphoribosyl-AMP => 5-(5-Phospho-D-ribosylaminoformimino)-1-(5-phosphoribosyl)-imidazole-4-carboxamide. Phosphoribosyl-AMP + H2O <=> 5-(5-Phospho-D-ribosylaminoformimino)-1-(5-phosphoribosyl)-imidazole-4-carboxamide (R04037, EC 3.5.4.19). Catalysed by phosphoribosyl-AMP cyclohydrolase / phosphoribosyl-ATP pyrophosphohydrolase: SerAS12_1580.
4) 5-(5-Phospho-D-ribosylaminoformimino)-1-(5-phosphoribosyl)-imidazole-4-carboxamide <=> N-(5'-Phospho-D-1'-ribulosylformimino)-5-amino-1-(5''-phospho-D-ribosyl)-4-imidazolecarboxamide (R04640, EC 5.3.1.16). Catalysed by phosphoribosylformimino-5-aminoimidazole carboxamide ribotide isomerase: SerAS12_1582.
5) N-(5'-Phospho-D-1'-ribulosylformimino)-5-amino-1-(5''-phospho-D-ribosyl)-4-imidazolecarboxamide => D-erythro-1-(Imidazol-4-yl)glycerol 3-phosphate. N-(5'-Phospho-D-1'-ribulosylformimino)-5-amino-1-(5''-phospho-D-ribosyl)-4-imidazolecarboxamide + L-Glutamine <=> D-erythro-1-(Imidazol-4-yl)glycerol 3-phosphate + 1-(5'-Phosphoribosyl)-5-amino-4-imidazolecarboxamide + L-Glutamate (R04558, EC 4.3.2.10). Catalysed by imidazole glycerol-phosphate synthase subunit HisF: SerAS12_1581; imidazole glycerol-phosphate synthase subunit HisH: SerAS12_1583.
6) D-erythro-1-(Imidazol-4-yl)glycerol 3-phosphate => 3-(Imidazol-4-yl)-2-oxopropyl phosphate. D-erythro-1-(Imidazol-4-yl)glycerol 3-phosphate <=> 3-(Imidazol-4-yl)-2-oxopropyl phosphate + H2O (R03457, EC 4.2.1.19). Catalysed by imidazoleglycerol-phosphate dehydratase / histidinol-phosphatase: SerAS12_1584.
7) 3-(Imidazol-4-yl)-2-oxopropyl phosphate <=> L-Histidinol phosphate. L-Histidinol phosphate + 2-Oxoglutarate <=> 3-(Imidazol-4-yl)-2-oxopropyl phosphate + L-Glutamate (R03243, EC 2.6.1.9). Catalysed by histidinol-phosphate aminotransferase: SerAS12_1585, SerAS12_2023.
8) L-Histidinol phosphate => L-Histidinol. L-Histidinol phosphate + H2O <=> L-Histidinol + Orthophosphate (R03013, EC 3.1.3.15). Catalysed by imidazoleglycerol-phosphate dehydratase / histidinol-phosphatase: SerAS12_1584; histidinol-phosphatase: SerAS12_1596.
9) L-Histidinol => L-Histidinal. L-Histidinol + NAD+ <=> L-Histidinal + NADH + H+ (R03012, EC 1.1.1.23). Catalysed by histidinol dehydrogenase: SerAS12_1586, SerAS12_2030.
10) L-Histidinal => L-Histidine. L-Histidinal + H2O + NAD+ <=> L-Histidine + NADH + H+ (R01163, EC 1.1.1.23). Catalysed by histidinol dehydrogenase: SerAS12_1586, SerAS12_2030.

Histidine degradation, histidine => N-formiminoglutamate => glutamate (module M00045, complete in this genome)
1) L-Histidine => Urocanate. L-Histidine <=> Urocanate + Ammonia (R01168, EC 4.3.1.3). Catalysed by histidine ammonia-lyase: SerAS12_0735, SerAS12_3330.
2) Urocanate => 4-Imidazolone-5-propanoate. 4-Imidazolone-5-propanoate <=> Urocanate + H2O (R02914, EC 4.2.1.49). Catalysed by urocanate hydratase: SerAS12_0736.
3) 4-Imidazolone-5-propanoate => N-Formimino-L-glutamate. 4-Imidazolone-5-propanoate + H2O <=> N-Formimino-L-glutamate (R02288, EC 3.5.2.7). Catalysed by imidazolonepropionase: SerAS12_2016.
4) N-Formimino-L-glutamate => N-Formyl-L-glutamate. N-Formimino-L-glutamate + H2O <=> N-Formyl-L-glutamate + Ammonia (R02286, EC 3.5.3.13). Catalysed by formimidoylglutamate deiminase: SerAS12_2018.
5) N-Formyl-L-glutamate => L-Glutamate. N-Formyl-L-glutamate + H2O <=> Formate + L-Glutamate (R00525, EC 3.5.1.68). Catalysed by N-formylglutamate deformylase: SerAS12_2015.

Further reactions
  L-Glutamate + L-Cysteine => gamma-L-Glutamyl-L-cysteine. ATP + L-Glutamate + L-Cysteine <=> ADP + Orthophosphate + gamma-L-Glutamyl-L-cysteine (R00894, EC 6.3.2.2). Catalysed by glutamate---cysteine ligase: SerAS12_0771.

Compounds on the reference map, across all species
L-Glutamate; 2-Oxoglutarate; L-Aspartate; 5-Phospho-alpha-D-ribose 1-diphosphate; L-Histidine; Carnosine; Histamine; N-Formimino-L-glutamate; Urocanate; L-Histidinol; N-Formyl-L-aspartate; N-Formyl-L-glutamate; L-Histidinol phosphate; N(pi)-Methyl-L-histidine; beta-Alanyl-N(pi)-methyl-L-histidine; 3-(Imidazol-4-yl)-2-oxopropyl phosphate; L-Histidinal; 1-(5-Phospho-D-ribosyl)-ATP; Phosphoribosyl-AMP; Imidazole-4-acetate; Imidazol-5-yl-pyruvate; N-Formimino-L-aspartate; 4-Imidazolone-5-propanoate; 1-(5-Phosphoribosyl)imidazole-4-acetate; D-erythro-1-(Imidazol-4-yl)glycerol 3-phosphate; 1-(5'-Phosphoribosyl)-5-amino-4-imidazolecarboxamide; 5-(5-Phospho-D-ribosylaminoformimino)-1-(5-phosphoribosyl)-imidazole-4-carboxamide; N-(5'-Phospho-D-1'-ribulosylformimino)-5-amino-1-(5''-phospho-D-ribosyl)-4-imidazolecarboxamide; N-Methylhistamine; Imidazole-4-acetaldehyde; (1-Ribosylimidazole)-4-acetate; 4-Imidazolone-5-acetate; 4-(beta-Acetylaminoethyl)imidazole; Hydantoin-5-propionate; Imidazole lactate; Ergothioneine; Thiourocanic acid; 4-Oxoglutaramate; Hercynine; Methylimidazole acetaldehyde; Methylimidazoleacetic acid; N-Carbamyl-L-glutamate; Isoglutamine; Formylisoglutamine; Dihydrourocanate; S-(Hercyn-2-yl)-L-cysteine S-oxide; gamma-L-Glutamyl-S-(hercyn-2-yl)-L-cysteine S-oxide

Modules complete in this genome
  Histidine biosynthesis, PRPP => histidine (M00026)
  Histidine degradation, histidine => N-formiminoglutamate => glutamate (M00045)

Related pathways
  Pentose phosphate pathway; Purine metabolism; Alanine, aspartate and glutamate metabolism
